Tetrahydrofolate interconversion in Leptospira broomii serovar Hurstbridge str. 5399

Class: One-carbon metabolism. Proteins placed by automatic annotation (unreviewed entries).

Member: glycine hydroxymethyltransferase (EC 2.1.2.1). Genes: glyA (LEP1GSC050_2315, T0FAP7)
  (6R)-5,10-methylene-5,6,7,8-tetrahydrofolate + glycine + H2O = (6S)-5,6,7,8-tetrahydrofolate + L-serine [RHEA:15481]
Member: methylenetetrahydrofolate reductase (NADH) (EC 1.5.1.54); methylenetetrahydrofolate reductase [NAD(P)H] (EC 1.5.1.20). Genes: metF (LEP1GSC050_0371, T0GI25)
  (6S)-5-methyl-5,6,7,8-tetrahydrofolate + NAD(+) = (6R)-5,10-methylene-5,6,7,8-tetrahydrofolate + NADH + H(+) [RHEA:19821]
Member: methylenetetrahydrofolate dehydrogenase (NADP(+)) (EC 1.5.1.5); methenyltetrahydrofolate cyclohydrolase (EC 3.5.4.9). Genes: folD (LEP1GSC050_1572, T0F7Y6)
  (6R)-5,10-methylene-5,6,7,8-tetrahydrofolate + NADP(+) = (6R)-5,10-methenyltetrahydrofolate + NADPH [RHEA:22812]
  (6R)-5,10-methenyltetrahydrofolate + H2O = (6R)-10-formyltetrahydrofolate + H(+) [RHEA:23700]
